FMN biosynthesis in Pontibacter actiniarum

Class: Cofactor biosynthesis. Proteins placed by automatic annotation (unreviewed entries).

Sub-pathway: FMN from riboflavin (ATP route)
Step 1 of 1: riboflavin kinase (EC 2.7.1.26); FAD synthase (EC 2.7.7.2). Genes: CA264_04635 (A0A1X9YPI3)
  riboflavin + ATP = FMN + ADP + H(+) [RHEA:14357]
  FMN + ATP + H(+) = FAD + diphosphate [RHEA:17237]
